A6HQE4
Organism: Rattus norvegicus (translated from human by orthology)
Identifier: A6HQE4

Regulation collected from pathway and interaction resources:
- Grk2 acts on A6HQE4 [PhosphoSite; PMID 29551601, 30419287]
- Signalling regulators without a cited paper, each activates A6HQE4: A6JTK7 [HPMR, Wang]
- Signalling regulators without a cited paper, each acts on A6HQE4: Prkca [PhosphoSite]
- A0A0G2JSI8 induces transcription of A6HQE4 [ExTRI, HTRIdb; PMID 16964290, 20610535]
- Binding partners, no direction known: A6HQE4 [HINT, IntAct; PMID 14645668, 26617989, 27382054]; A6HRH8 [HINT, HPRD; PMID 18468998, 27382054, 16533813]; Flnc [HPRD, SPIKE; PMID 15525470, 17145710]; Snta1 [HINT, HPRD, InnateDB, IntAct; PMID 15123239, 16533813, 18468998, 26617989, 27382054]; Sntb2 [HINT, HPRD, IntAct; PMID 16533813, 18468998, 27382054]